EMBL GEMs Zobellia galactanivorans DsiJT: Nucleotide Salvage Pathway
Organism: Zobellia galactanivorans DsiJT
90 reactions and 47 genes.
The model file names no subsystems; reactions are grouped by the subsystem or pathway that their identifiers have in BiGG, VMH, KEGG or MetaCyc, so a group may be only a fragment of its pathway.

reaction | equation | compartment | EC | gene rule | PMID
Adenylate kinase | AMP + ATP ⇌ 2 ADP | cytosol | 2.7.4.3 | WP_013993825.1 | -
Adentylate kinase (GTP) | AMP + GTP ⇌ ADP + GDP | cytosol | 2.7.4.4 | WP_013993287.1 or WP_013993825.1 | -
Ap4A synthetase | 2 ATP + H+ → P1,P4-Bis(5'-adenosyl) tetraphosphate + Diphosphate | cytosol | 2.7.7 | WP_013992323.1 | -
Ap4A hydrolase | P1,P4-Bis(5'-adenosyl) tetraphosphate + H2O → 2 ADP + 2 H+ | cytosol | 3.6.1.41 | WP_013992851.1 | -
ATP amine hydrolysis (spontaneous) | ATP + H+ + H2O → ITP + Ammonium | cytosol | 3.5.4.18 | none (spontaneous) | -
Adentylate kinase (ITP) | AMP + ITP ⇌ ADP + IDP | cytosol | - | WP_013993825.1 | -
Nucleoside-triphosphatase (ITP) | H2O + ITP → H+ + IDP + Phosphate | cytosol | 3.6.1.5 | WP_046287736.1 | -
Nucleoside triphosphate pyrophosphorylase (itp) | H2O + ITP → H+ + IMP + Diphosphate | cytosol | 3.6.1.8 | WP_013991425.1 or WP_013994263.1 | -
5'-nucleotidase (IMP) | H2O + IMP → Inosine + Phosphate | cytosol | 3.1.3.5 | WP_013992550.1 | -
Purine-nucleoside phosphorylase (Inosine) | Inosine + Phosphate ⇌ Hypoxanthine + Alpha-D-Ribose 1-phosphate | cytosol | 2.4.2.15 | WP_013992569.1 | -
Hypoxanthine dehydrogenase | H2O + Hypoxanthine + NAD+ → H+ + NADH + Xanthine | cytosol | 1.17.1.4 | WP_013995501.1 or WP_013995502.1 | -
Purine-nucleoside phosphorylase (Xanthosine) | Phosphate + Xanthosine ⇌ Alpha-D-Ribose 1-phosphate + Xanthine | cytosol | 2.4.2.1 | WP_013992569.1 | -
Purine-nucleoside phosphorylase (Adenosine) | Adenosine + Phosphate ⇌ Adenine + Alpha-D-Ribose 1-phosphate | cytosol | 2.4.2.1 | WP_013992569.1 | -
Adenine phosphoribosyltransferase | Adenine + 5-Phospho-alpha-D-ribose 1-diphosphate → AMP + Diphosphate | cytosol | 2.4.2.8 | WP_013994131.1 | -
Purine-nucleoside phosphorylase (Deoxyadenosine) | Deoxyadenosine + Phosphate ⇌ 2-Deoxy-D-ribose 1-phosphate + Adenine | cytosol | 2.4.2.1 | WP_013992569.1 | -
Deoxyuridine phosphorylase | Deoxyuridine + Phosphate ⇌ 2-Deoxy-D-ribose 1-phosphate + Uracil | cytosol | 2.4.2.4 | WP_013992569.1 | -
Purine-nucleoside phosphorylase (Deoxyguanosine) | Deoxyguanosine + Phosphate ⇌ 2-Deoxy-D-ribose 1-phosphate + Guanine | cytosol | 2.4.2.4 | WP_013992569.1 | -
Purine-nucleoside phosphorylase (Deoxyinosine) | Deoxyinosine + Phosphate ⇌ 2-Deoxy-D-ribose 1-phosphate + Hypoxanthine | cytosol | 2.4.2.4 | WP_013992569.1 | -
Guanine deaminase | Guanine + H+ + H2O → Ammonium + Xanthine | cytosol | 3.5.4.3 | WP_046287582.1 | -
Xanthine dehydrogenase | H2O + NAD+ + Xanthine → H+ + NADH + Urate | cytosol | 1.17.1.4 | WP_013995501.1 or WP_013995502.1 | -
Guanine phosphoribosyltransferase | Guanine + 5-Phospho-alpha-D-ribose 1-diphosphate → GMP + Diphosphate | cytosol | 2.4.2.8 | WP_013994131.1 | -
Guanylate kinase (GMP:ATP) | ATP + GMP ⇌ ADP + GDP | cytosol | 2.7.4.8 | WP_013993287.1 | -
5'-nucleotidase (GMP) | GMP + H2O → Guanosine + Phosphate | cytosol | 3.1.3.5 | WP_013992550.1 or WP_013996094.1 | -
Purine-nucleoside phosphorylase (Guanosine) | Guanosine + Phosphate ⇌ Guanine + Alpha-D-Ribose 1-phosphate | cytosol | 2.4.2.15 | WP_013992569.1 | -
Pyrimidine-nucleoside phosphorylase (uracil) | Phosphate + Uridine ⇌ Alpha-D-Ribose 1-phosphate + Uracil | cytosol | 2.4.2.3 | WP_013995719.1 | -
Uracil phosphoribosyltransferase | 5-Phospho-alpha-D-ribose 1-diphosphate + Uracil → Diphosphate + UMP | cytosol | 2.4.2.9 | WP_013991888.1 or WP_013994352.1 or WP_013994815.1 | -
5'-nucleotidase (UMP) | H2O + UMP → Phosphate + Uridine | cytosol | 3.1.3.5 | WP_013992550.1 or WP_013993838.1 or WP_013996094.1 | -
Uridine kinase  ATPUridine | ATP + Uridine → ADP + H+ + UMP | cytosol | 2.7.1.48 | WP_013995042.1 | -
UMP kinase | ATP + UMP ⇌ ADP + UDP | cytosol | 2.7.4.4 | WP_013991891.1 or WP_013992776.1 or WP_013993696.1 | -
Uridine kinase (GTP:Uridine) | GTP + Uridine → GDP + H+ + UMP | cytosol | 2.7.1.48 | WP_013995042.1 | -
Cytosine deaminase | Cytosine + H+ + H2O → Ammonium + Uracil | cytosol | 3.5.4.1 | WP_013993298.1 | -
Cytidylate kinase (CMP) | ATP + CMP ⇌ ADP + CDP | cytosol | 2.7.4.25 | WP_013991891.1 or WP_013992776.1 | -
Nucleoside-diphosphate kinase (ATP:CDP) | ATP + CDP ⇌ ADP + CTP | cytosol | 2.7.4.6 | WP_013995026.1 | -
Nucleoside-triphosphatase (CTP) | CTP + H2O → CDP + H+ + Phosphate | cytosol | 3.6.1.5 | WP_046287736.1 | -
Pyruvate kinase(4) | CDP + H+ + Phosphoenolpyruvate → CTP + Pyruvate | cytosol | 2.7.1.40 | WP_013992957.1 | -
Nucleoside triphosphate pyrophosphorylase (ctp) | CTP + H2O → CMP + H+ + Diphosphate | cytosol | 3.6.1.8 | WP_013994263.1 | -
Ribonucleoside-diphosphate reductase (CDP) | CDP + Reduced thioredoxin → DCDP + H2O + Oxidized thioredoxin | cytosol | 1.17.4.1 | WP_013991630.1 or WP_013993536.1 or (WP_013993271.1 and WP_013993272.1) | -
Cytidylate kinase (dCMP) | ATP + DCMP ⇌ ADP + DCDP | cytosol | 2.7.4.25 | WP_013991891.1 | -
Nucleoside-diphosphate kinase (ATP:dCDP) | ATP + DCDP ⇌ ADP + DCTP | cytosol | 2.7.4.6 | WP_013995026.1 | -
Nucleoside triphosphate pyrophosphorylase (dctp) | DCTP + H2O → DCMP + H+ + Diphosphate | cytosol | 3.6.1.65 | WP_013994263.1 | -
5'-nucleotidase (dCMP) | DCMP + H2O → Deoxycytidine + Phosphate | cytosol | 3.1.3.89 | WP_013992550.1 or WP_013996094.1 | -
Deoxycytidine deaminase | Deoxycytidine + H+ + H2O → Deoxyuridine + Ammonium | cytosol | 3.5.4.5 | WP_013992266.1 | -
Deoxyuridine kinase (ATP:Deoxyuridine) | ATP + Deoxyuridine → ADP + DUMP + H+ | cytosol | 2.7.1.21 | WP_013992891.1 | -
5'-nucleotidase (dUMP) | DUMP + H2O → Deoxyuridine + Phosphate | cytosol | 3.1.3.89 | WP_013992550.1 or WP_013993838.1 or WP_013996094.1 | -
Thymidylate synthase | DUMP + 5,10-Methylenetetrahydrofolate → 7,8-Dihydrofolate + DTMP | cytosol | 2.1.1.45 | WP_013992247.1 | -
DTMP kinase | ATP + DTMP ⇌ ADP + DTDP | cytosol | 2.7.4.9 | - | -
Nucleoside-diphosphate kinase (ATP:dTDP) | ATP + DTDP ⇌ ADP + DTTP | cytosol | 2.7.4.6 | WP_013995026.1 | -
Nucleoside triphosphate pyrophosphorylase (dttp) | DTTP + H2O → DTMP + H+ + Diphosphate | cytosol | 3.6.1.19 | WP_013994263.1 | -
5'-nucleotidase (dTMP) | DTMP + H2O → Phosphate + Thymidine | cytosol | 3.1.3.89 | WP_013992550.1 or WP_013993838.1 or WP_013996094.1 | -
Thymidine kinase (ATP:thymidine) | ATP + Thymidine → ADP + DTMP + H+ | cytosol | 2.7.1.21 | WP_013992891.1 | -
Uridylate kinase (dUMP) | ATP + DUMP ⇌ ADP + DUDP | cytosol | 2.7.4.9 | WP_013991891.1 or WP_013993696.1 | -
Nucleoside-diphosphate kinase (ATP:dUDP) | ATP + DUDP ⇌ ADP + DUTP | cytosol | 2.7.4.6 | WP_013995026.1 | -
DUTP diphosphatase | DUTP + H2O → DUMP + H+ + Diphosphate | cytosol | 3.6.1.23 | WP_013993146.1 | -
Diguanylate cyclase | 2 GTP → 2 Diphosphate + Cyclic diguanosine monophosphate | cytosol | - | WP_013992061.1 or WP_013992660.1 or WP_013992708.1 or WP_013995172.1 or WP_013995941.1 or WP_046287412.1 or WP_046288092.1 | -
GTP amine hydrolysis (spontaneous) | GTP + H+ + H2O → Ammonium + XTP | cytosol | - | none (spontaneous) | -
Nucleoside triphosphate pyrophosphorylase (xtp) | H2O + XTP → H+ + Diphosphate + Xanthosine 5'-phosphate | cytosol | 3.6.1.66 | WP_013991425.1 | -
5'-nucleotidase (XMP) | H2O + Xanthosine 5'-phosphate → Phosphate + Xanthosine | cytosol | 3.1.3.5 | WP_013992550.1 or WP_013996094.1 | -
Linear diguanylate phosphodiesterase | H2O + 5-Phosphoguanylyl(3->5)guanosine → 2 GMP + H+ | cytosol | - | - | -
Nucleoside-diphosphate kinase (ATP:GDP) | ATP + GDP ⇌ ADP + GTP | cytosol | 2.7.4.6 | WP_013995026.1 | -
Nucleoside-diphosphate kinase (ATP:UDP) | ATP + UDP ⇌ ADP + UTP | cytosol | 2.7.4.6 | WP_013995026.1 | -
Nucleoside triphosphate pyrophosphorylase (utp) | H2O + UTP → H+ + Diphosphate + UMP | cytosol | 3.6.1.8 | WP_013994263.1 | -
Nicotinate-nucleotide adenylyltransferase | ATP + H+ + Nicotinate D-ribonucleotide ⇌ Deamino-NAD+ + Diphosphate | cytosol | 2.7.7.18 | WP_013993288.1 | -
5'-nucleotidase (CMP) | CMP + H2O → Cytidine + Phosphate | cytosol | 3.1.3.91 | WP_013992550.1 or WP_013996094.1 | -
Cytidine deaminase | Cytidine + H+ + H2O → Ammonium + Uridine | cytosol | 3.5.4.5 | WP_013992266.1 | -
ATP:cytidine 5'-phosphotransferase | ATP + Cytidine → ADP + CMP + H+ | cytosol | 2.7.1.48 | WP_013995042.1 | -
Cytidine kinase (GTP) | Cytidine + GTP → CMP + GDP + H+ | cytosol | 2.7.1.48 | WP_013995042.1 | -
5'-nucleotidase (AMP) | AMP + H2O → Adenosine + Phosphate | cytosol | 3.1.3.5 | WP_013992550.1 or WP_013996094.1 | -
Adenosine deaminase | Adenosine + H+ + H2O → Inosine + Ammonium | cytosol | 3.5.4.4 | WP_013992150.1 | -
Adenosine kinase | Adenosine + ATP → ADP + AMP + H+ | cytosol | 2.7.1.74 | WP_013992950.1 or WP_013993825.1 or WP_046287740.1 | -
Nucleoside-triphosphatase (GTP) | GTP + H2O → GDP + H+ + Phosphate | cytosol | 3.6.5.6 | WP_046287736.1 | -
Nucleoside triphosphate pyrophosphorylase (gtp) | GTP + H2O → GMP + H+ + Diphosphate | cytosol | 3.6.1.8 | WP_013994263.1 | -
Nucleoside triphosphate pyrophosphorylase (atp) | ATP + H2O → AMP + H+ + Diphosphate | cytosol | 3.6.1.8 | WP_013994263.1 | -
Pyruvate kinase(2) | H+ + Phosphoenolpyruvate + UDP → Pyruvate + UTP | cytosol | 2.7.1.40 | WP_013992957.1 | -
Pyruvate kinase(3) | GDP + H+ + Phosphoenolpyruvate → GTP + Pyruvate | cytosol | 2.7.1.40 | WP_013992957.1 | -
Ribonucleoside-diphosphate reductase (ADP) | ADP + Reduced thioredoxin → DADP + H2O + Oxidized thioredoxin | cytosol | 1.17.4.1 | WP_013991630.1 or WP_013993536.1 or (WP_013993271.1 and WP_013993272.1) | -
Deoxyadenylate kinase | ATP + DAMP ⇌ ADP + DADP | cytosol | 2.7.4.3 | WP_013993825.1 or WP_013994239.1 | -
Nucleoside-diphosphate kinase (ATP:dADP) | ATP + DADP ⇌ ADP + DATP | cytosol | 2.7.4.6 | WP_013995026.1 | -
DATP amine hydrolysis (spontaneous) | DATP + H+ + H2O → DITP + Ammonium | cytosol | - | none (spontaneous) | -
Nucleoside triphosphate pyrophosphorylase (ditp) | DITP + H2O → DIMP + H+ + Diphosphate | cytosol | 3.6.1.66 | WP_013991425.1 or WP_013994263.1 | -
5'-nucleotidase (dIMP) | DIMP + H2O → Deoxyinosine + Phosphate | cytosol | - | - | -
Nucleoside triphosphate pyrophosphorylase (datp) | DATP + H2O → DAMP + H+ + Diphosphate | cytosol | 3.6.1.19 | WP_013994263.1 | -
5'-nucleotidase (dAMP) | DAMP + H2O → Deoxyadenosine + Phosphate | cytosol | 3.1.3.89 | WP_013992550.1 or WP_013996094.1 | -
Deoxyadenosine deaminase | Deoxyadenosine + H+ + H2O → Deoxyinosine + Ammonium | cytosol | 3.5.4.4 | WP_013992150.1 | -
Ribonucleoside-diphosphate reductase (GDP) | GDP + Reduced thioredoxin → DGDP + H2O + Oxidized thioredoxin | cytosol | 1.17.4.1 | WP_013991630.1 or WP_013993536.1 or (WP_013993271.1 and WP_013993272.1) | -
Deoxyguanylate kinase (dGMP:ATP) | ATP + DGMP ⇌ ADP + DGDP | cytosol | 2.7.4.8 | WP_013993287.1 | -
Nucleoside-diphosphate kinase (ATP:dGDP) | ATP + DGDP ⇌ ADP + DGTP | cytosol | 2.7.4.6 | WP_013995026.1 | -
Nucleoside triphosphate pyrophosphorylase (dgtp) | DGTP + H2O → DGMP + H+ + Diphosphate | cytosol | 3.6.1.19 | WP_013994263.1 | -
5'-nucleotidase (dGMP) | DGMP + H2O → Deoxyguanosine + Phosphate | cytosol | 3.1.3.89 | WP_013992550.1 or WP_013996094.1 | -
Nucleoside triphosphate tripolyhydrolase | DGTP + H2O → Deoxyguanosine + Inorganic triphosphate | cytosol | 3.1.5.1 | WP_013993295.1 | -
Ribonucleoside-diphosphate reductase (UDP) | Reduced thioredoxin + UDP → DUDP + H2O + Oxidized thioredoxin | cytosol | 1.17.4.1 | WP_013991630.1 or WP_013993536.1 or (WP_013993271.1 and WP_013993272.1) | -

Genes: WP_013992150.1, WP_013993825.1, WP_013993287.1, WP_013992950.1, WP_046287740.1, WP_013994131.1, WP_013992851.1, WP_013992323.1, WP_013993298.1, WP_013992266.1, WP_013995042.1, WP_013991891.1, WP_013992776.1, WP_013994239.1, WP_013992061.1, WP_013992660.1, WP_013992708.1, WP_013995172.1, WP_013995941.1, WP_046287412.1, WP_046288092.1, WP_013992891.1, WP_013992569.1, WP_013993146.1, WP_046287582.1, WP_013995501.1, WP_013995502.1, WP_013995026.1, WP_013993288.1, WP_013992550.1, WP_013993838.1, WP_013996094.1, WP_046287736.1, WP_013994263.1, WP_013991425.1, WP_013993295.1, WP_013992957.1, WP_013995719.1, WP_013991630.1, WP_013993536.1, WP_013993271.1, WP_013993272.1, WP_013992247.1, WP_013993696.1, WP_013991888.1, WP_013994352.1, WP_013994815.1